Organism: Tarenaya hassleriana
Source: MapMan bin assignment (PLAZA 5.0)

Genes assigned to this bin (2):
- THA.LOC104804199
- THA.LOC104812581

MapMan bin: Chromatin organisation > post-translational histone modification > histone acetylation > NuA4 histone acetyltransferase complex > TINTIN module > methylation reader component MRG
Identifier: 12.3.1.1.3.2
Parent bin: Chromatin organisation > post-translational histone modification > histone acetylation > NuA4 histone acetyltransferase complex > TINTIN module
